Pathway: Propanoate metabolism - Nonlabens marinus
KEGG pathway nmf00640
Organism: Nonlabens marinus (Prokaryotes > Bacteria > Bacteroidota > Nonlabens)
The steps and any description are KEGG's general ones. This genome's genes are matched to them by orthology.
Only part of this genome's gene assignments is listed here.
Class: Metabolism > Carbohydrate metabolism

## Propanoyl-CoA metabolism, propanoyl-CoA => succinyl-CoA (module M00741, partly present)
Step 1: Propanoyl-CoA => (S)-Methylmalonyl-CoA. Reaction R01859.
Step 2: (S)-Methylmalonyl-CoA <=> (R)-Methylmalonyl-CoA. (R)-Methylmalonyl-CoA <=> (S)-Methylmalonyl-CoA (R02765, EC 5.1.99.1). Catalysed by methylmalonyl-CoA/ethylmalonyl-CoA epimerase: NMS_0806.
Step 3: (R)-Methylmalonyl-CoA <=> Succinyl-CoA (R00833, EC 5.4.99.2). Catalysed by methylmalonyl-CoA mutase: NMS_2483.

## Further reactions
* (Z)-But-2-ene-1,2,3-tricarboxylate <=> (2S,3R)-3-Hydroxybutane-1,2,3-tricarboxylate. (2S,3R)-3-Hydroxybutane-1,2,3-tricarboxylate <=> (Z)-But-2-ene-1,2,3-tricarboxylate + H2O (R04425, EC 4.2.1.99). Catalysed by aconitate hydratase A / 2-methylisocitrate dehydratase: NMS_0128.
* Propanoyl-CoA <=> Propionyladenylate. Propionyladenylate + CoA <=> AMP + Propanoyl-CoA (R00926, EC 6.2.1.1). Catalysed by acetyl-CoA synthetase: NMS_2006.
* Propionyladenylate <=> Propanoate. ATP + Propanoate <=> Diphosphate + Propionyladenylate (R01354, EC 6.2.1.1). Catalysed by acetyl-CoA synthetase: NMS_2006.
* Propanoyl phosphate <=> Propanoyl-CoA. Propanoyl-CoA + Orthophosphate <=> Propanoyl phosphate + CoA (R00921, EC 2.3.1.8). Catalysed by phosphate acetyltransferase: NMS_1973.
* Thiamin diphosphate + 2-Oxobutanoate => 2-(alpha-Hydroxypropyl)thiamine diphosphate. 2-Oxobutanoate + Thiamin diphosphate <=> 2-(alpha-Hydroxypropyl)thiamine diphosphate + CO2 (R10996, EC 1.2.4.4). Catalysed by 2-oxoisovalerate dehydrogenase E1 component: NMS_2308.
* 2-(alpha-Hydroxypropyl)thiamine diphosphate + Enzyme N6-(lipoyl)lysine <=> Enzyme N6-(S-propyldihydrolipoyl)lysine + Thiamin diphosphate (R10997, EC 1.2.4.4). Catalysed by 2-oxoisovalerate dehydrogenase E1 component: NMS_2308.
* Propanoate <=> Propanoyl phosphate. ATP + Propanoate <=> ADP + Propanoyl phosphate (R01353, EC 2.7.2.1). Catalysed by acetate kinase: NMS_1972.
* Acetyl-CoA => Malonyl-CoA. ATP + Acetyl-CoA + HCO3- <=> ADP + Orthophosphate + Malonyl-CoA (R00742, EC 6.4.1.2). Catalysed by acetyl-CoA carboxylase, biotin carboxylase subunit: NMS_0787; acetyl-CoA carboxylase carboxyl transferase subunit alpha: NMS_0105; acetyl-CoA carboxylase carboxyl transferase subunit beta: NMS_1301; acetyl-CoA carboxylase biotin carboxyl carrier protein: NMS_0789.
* Succinate <=> Succinyl-CoA. ATP + Succinate + CoA <=> ADP + Orthophosphate + Succinyl-CoA (R00405, EC 6.2.1.5). Catalysed by succinyl-CoA synthetase alpha subunit: NMS_2242; succinyl-CoA synthetase beta subunit: NMS_2223.
